beta-Lactam resistance - Erythrobacter sp. THAF29
KEGG pathway erf01501
Organism: Erythrobacter sp. THAF29 (Prokaryotes > Bacteria > Alphaproteobacteria > Erythrobacter)
Projected from a reference pathway through KEGG orthologs, so not all of it need apply to this organism.
Class: Human Diseases > Drug resistance: antimicrobial

Interactions and regulation (reference wiring, genes placed by orthology)
  UDPMurNAc(oyl-L-Ala-D-gamma-Glu-L-Lys-D-Ala-D-Ala) inhibits gcvA1.
  nagZ indirectly inhibits blaI.
  blaI represses expression of per1/bla.
  per1/bla inhibits beta-Lactam antibiotics.
  beta-Lactam antibiotics inhibits pbpG1/pbpG2/mrcA2, pbp, ftsI and the complex of mdtB + mdtA + bepC1/oprM2.
  beta-Lactam antibiotics indirectly activates FIU90_11570 [ampG]/FIU90_11575 [ampG].
  beta-Lactam antibiotics activates blaR1.
  blaR1 inhibits blaI.
  FIU90_11570 [ampG]/FIU90_11575 [ampG] indirectly activates nagZ.
  nagZ indirectly inhibits gcvA1.
  FIU90_11120 [bla2] inhibits beta-Lactam antibiotics.

Genes
  FIU90_11570: muropeptide transporter [K08218]
  FIU90_11575: muropeptide transporter [K08218]
  nagZ (FIU90_05700): Beta-hexosaminidase [K01207; EC 3.2.1.52]
  gcvA1 (FIU90_12120): Glycine cleavage system transcriptional activator [K17850]
  blaR1 (FIU90_11065): Regulatory protein BlaR1 [K02172]
  blaI (FIU90_11070): Penicillinase repressor [K02171]
  per1 (FIU90_00880): Extended-spectrum beta-lactamase PER-1 precursor [K17836; EC 3.5.2.6]
  bla (FIU90_15310): Carbepenem-hydrolyzing beta-lactamase KPC precursor [K17836; EC 3.5.2.6]
  mdtA (FIU90_01915): Multidrug resistance protein MdtA precursor [K03585]
  mdtB (FIU90_01910): Multidrug resistance protein MdtB [K18138]
  oprM2 (FIU90_14325): Outer membrane protein OprM precursor [K18139]
  bepC1 (FIU90_02425): Outer membrane efflux protein BepC precursor [K12340]
  pbpG1 (FIU90_04205): Penicillin-binding protein 2D [K05366; EC 2.4.99.28, 3.4.16.4]
  pbpG2 (FIU90_06785): Penicillin-binding protein 2D [K05366; EC 2.4.99.28, 3.4.16.4]
  mrcA2 (FIU90_10740): Penicillin-binding protein 1A [K05366; EC 2.4.99.28, 3.4.16.4]
  pbp (FIU90_09790): Beta-lactam-inducible penicillin-binding protein [K05515; EC 3.4.16.4]
  ftsI (FIU90_05875): Peptidoglycan synthase FtsI [K03587; EC 3.4.16.4]
  FIU90_11120: Metallo-beta-lactamase L1 precursor [K17837; EC 3.5.2.6]

Modules complete in this genome
  beta-Lactam resistance, Bla system (M00627)
